Heme O biosynthesis in Microbacterium pseudoresistens

Class: Porphyrin-containing compound metabolism. Proteins placed by automatic annotation (unreviewed entries).

Sub-pathway: heme O from protoheme
Step 1 of 1: heme o synthase (EC 2.5.1.141). Genes: ctaB (BKA02_002417, A0A7Y9EWQ8)
  heme b + (2E,6E)-farnesyl diphosphate + H2O = Fe(II)-heme o + diphosphate [RHEA:28070]
